Purine metabolism in unclassified Oscillibacter (metagenomic species pangenome msp_0640)
Subsystem of Gut microbiome atlas model msp_0640, a genome-scale metabolic model of unclassified Oscillibacter (metagenomic species pangenome msp_0640). It holds 67 reactions.
The model file names no subsystems; reactions are grouped by the subsystem or pathway that their identifiers have in BiGG, VMH, KEGG or MetaCyc, so a group may be only a fragment of its pathway.

1. ATP phosphohydrolase (protein-secreting) (rxn00062), EC 3.6.1.3, 3.6.1.5, 3.6.1.8, 3.6.1.15, 3.6.3.1, 3.6.3.2, 3.6.3.3, 3.6.3.4, 3.6.3.5, 3.6.3.6, 3.6.3.7, 3.6.3.8, 3.6.3.9, 3.6.3.10, 3.6.3.11, 3.6.3.12, 3.6.3.14, 3.6.3.15, 3.6.3.16, 3.6.3.17, 3.6.3.18, 3.6.3.19, 3.6.3.20, 3.6.3.21, 3.6.3.22, 3.6.3.23, 3.6.3.24, 3.6.3.25, 3.6.3.26, 3.6.3.27, 3.6.3.28, 3.6.3.29, 3.6.3.30, 3.6.3.31, 3.6.3.32, 3.6.3.33, 3.6.3.34, 3.6.3.35, 3.6.3.36, 3.6.3.37, 3.6.3.38, 3.6.3.39, 3.6.3.40, 3.6.3.41, 3.6.3.42, 3.6.3.43, 3.6.3.44, 3.6.3.46, 3.6.3.47, 3.6.3.48, 3.6.3.49, 3.6.3.50, 3.6.3.51, 3.6.3.52, 3.6.3.53, 3.6.4.1, 3.6.4.2, 3.6.4.3, 3.6.4.4, 3.6.4.5, 3.6.4.6, 3.6.4.7, 3.6.4.8, 3.6.4.9, 3.6.4.10, 3.6.4.11, 3.6.1.-
   H2O + ATP → ADP + Phosphate + H+  (cytosol)

2. ATP pyrophosphate-lyase (cyclizing) (rxn00065), EC 4.6.1.1
   ATP → PPi + cAMP  (cytosol)

3. ATP:AMP phosphotransferase (rxn00097), EC 2.7.4.3
   ATP + AMP ⇌ 2 ADP  (cytosol)

4. ATP:carbamate phosphotransferase (rxn00114), EC 2.7.2.2
   ATP + CO2 + NH3 ⇌ ADP + H+ + Carbamoylphosphate  (cytosol)

5. AMP phosphoribohydrolase (rxn00131), EC 3.2.2.4
   H2O + AMP ⇌ ribose-5-phosphate + Adenine  (cytosol)

6. AMP:pyrophosphate phosphoribosyltransferase (rxn00139), EC 2.4.2.7, 2.4.2.8
   PRPP + Adenine → PPi + AMP  (cytosol)

7. Adenine aminohydrolase (rxn00926), EC 3.5.4.2
   H2O + H+ + Adenine → NH3 + HYXN  (cytosol)

8. IMP:pyrophosphate phosphoribosyltransferase (rxn00836), EC 2.4.2.8
   PRPP + HYXN → PPi + IMP  (cytosol)

9. Inosine 5'-monophosphate phosphohydrolase (rxn00831), EC 3.1.3.5, 3.1.3.5
   H2O + IMP → Phosphate + H+ + Inosine  (cytosol)

10. Inosine ribohydrolase (rxn01299), EC 3.2.2.1, 3.2.2.2, 3.2.2.8
   H2O + Inosine ⇌ D-Ribose + HYXN  (cytosol)

11. Adenosine ribohydrolase (rxn00927), EC 3.2.2.1, 3.2.2.7, 3.2.2.8
   H2O + Adenosine ⇌ D-Ribose + Adenine  (cytosol)

12. Guanosine ribohydrolase (rxn01226), EC 3.2.2.1, 3.2.2.8
   H2O + Guanosine ⇌ D-Ribose + Guanine  (cytosol)

13. Xanthosine ribohydrolase (rxn01545), EC 3.2.2.1, 3.2.2.8
   H2O + Xanthosine ⇌ D-Ribose + XAN  (cytosol)

14. Xanthine:NAD+ oxidoreductase (rxn01297), EC 1.17.1.4, 1.1.1.204
   H2O + NAD + HYXN ⇌ NADH + H+ + XAN  (cytosol)

15. xanthine:NAD+ oxidoreductase (rxn01522), EC 1.17.1.4, 1.1.1.204
   H2O + NAD + XAN → NADH + H+ + Urate  (cytosol)

16. XMP:pyrophosphate phosphoribosyltransferase (rxn01544), EC 2.4.2.22, 2.4.2.8
   PRPP + XAN → PPi + XMP  (cytosol)

17. IMP:NAD+ oxidoreductase (rxn00834), EC 1.1.1.205
   H2O + NAD + IMP ⇌ NADH + H+ + XMP  (cytosol)

18. Xanthosine-5'-phosphate:ammonia ligase (AMP-forming) (rxn00916), EC 6.3.4.1, 6.3.5.2
   ATP + NH3 + XMP ⇌ PPi + AMP + H+ + GMP  (cytosol)

19. ATP:(d)GMP phosphotransferase (rxn00239), EC 2.7.4.8
   ATP + GMP ⇌ ADP + GDP  (cytosol)

20. Guanosine 5'-monophosphate phosphohydrolase (rxn00913), EC 3.1.3.5, 3.1.3.5
   H2O + GMP → Phosphate + H+ + Guanosine  (cytosol)

21. guanosine:orthophosphate ribosyltransferase (rxn01548), EC 2.4.2.1, 2.4.2.15
   Phosphate + H+ + Guanosine ⇌ Guanine + Ribose 1-phosphate  (cytosol)

22. GMP:pyrophosphate phosphoribosyltransferase (rxn00915), EC 2.4.2.7, 2.4.2.8, 2.4.2.22
   PRPP + Guanine → PPi + GMP  (cytosol)

23. Guanine aminohydrolase (rxn01225), EC 3.5.4.3
   H2O + H+ + Guanine → NH3 + XAN  (cytosol)

24. Xanthosine:orthophosphate ribosyltransferase (rxn01649), EC 2.4.2.1
   Phosphate + H+ + Xanthosine ⇌ XAN + Ribose 1-phosphate  (cytosol)

25. Adenosine:orthophosphate ribosyltransferase (rxn01138), EC 2.4.2.1
   Phosphate + H+ + Adenosine ⇌ Adenine + Ribose 1-phosphate  (cytosol)

26. Deoxyadenosine:orthophosphate ribosyltransferase (rxn01859), EC 2.4.2.1, 2.4.2.4
   Phosphate + H+ + Deoxyadenosine ⇌ Adenine + deoxyribose-1-phosphate  (cytosol)

27. Deoxyguanosine:orthophosphate ribosyltransferase (rxn01446), EC 2.4.2.1, 2.4.2.4
   Phosphate + H+ + Deoxyguanosine ⇌ Guanine + deoxyribose-1-phosphate  (cytosol)

28. Deoxyinosine:orthophosphate ribosyltransferase (rxn01985), EC 2.4.2.1, 2.4.2.4
   Phosphate + H+ + Deoxyinosine ⇌ HYXN + deoxyribose-1-phosphate  (cytosol)

29. inosine:orthophosphate ribosyltransferase (rxn01358), EC 2.4.2.1, 2.4.2.15
   Phosphate + H+ + Inosine ⇌ HYXN + Ribose 1-phosphate  (cytosol)

30. Xanthosine-5'-phosphate:L-glutamine amido-ligase (AMP-forming) (rxn00917), EC 6.3.5.2
   H2O + ATP + L-Glutamine + XMP → PPi + AMP + L-Glutamate + H+ + GMP  (cytosol)

31. Xanthosine 5'-phosphate phosphohydrolase (rxn01961), EC 3.1.3.5, 3.1.3.5
   H2O + XMP → Phosphate + H+ + Xanthosine  (cytosol)

32. IMP 1,2-hydrolase (decyclizing) (rxn00832), EC 3.5.4.10
   H2O + IMP ⇌ FAICAR  (cytosol)

33. IMP:L-aspartate ligase (GDP-forming) (rxn00838), EC 6.3.4.4
   GTP + L-Aspartate + IMP ⇌ Phosphate + GDP + 2 H+ + Adenylosuccinate  (cytosol)

34. N6-(1,2-Dicarboxyethyl)AMP AMP-lyase (rxn00800), EC 4.3.2.2
   Adenylosuccinate ⇌ AMP + Fumarate  (cytosol)

35. 1-(5'-Phosphoribosyl)-5-amino-4-(N-succinocarboxamide)-imidazole (rxn03136), EC 4.3.2.2
   SAICAR ⇌ Fumarate + AICAR  (cytosol)

36. 10-Formyltetrahydrofolate:5'-phosphoribosyl-5-amino-4- (rxn03137), EC 2.1.2.3
   10-Formyltetrahydrofolate + AICAR → Tetrahydrofolate + FAICAR  (cytosol)

37. Adenosine 5'-monophosphate phosphohydrolase (rxn00132), EC 3.1.3.5, 3.1.3.5
   H2O + AMP → Phosphate + H+ + Adenosine  (cytosol)

38. Guanosine 5'-triphosphate pyrophosphohydrolase (rxn00301), EC 3.6.1.8, 3.6.1.19
   H2O + GTP → PPi + GMP  (cytosol)

39. ATP:GTP 3'-pyrophosphotransferase (rxn00303), EC 2.7.6.5
   ATP + GTP → AMP + Guanosine 5'-triphosphate,3'-diphosphate  (cytosol)

40. Guanosine 3'-diphosphate 5'-triphosphate 5'-phosphohydrolase (rxn02449), EC 3.6.1.11, 3.6.1.40
   H2O + Guanosine 5'-triphosphate,3'-diphosphate → Phosphate + H+ + Guanosine 3',5'-bis(diphosphate)  (cytosol)

41. Guanosine-3',5'-bis(diphosphate) 3'-pyrophosphohydrolase (rxn00242), EC 3.1.7.2
   H2O + Guanosine 3',5'-bis(diphosphate) → PPi + GDP  (cytosol)

42. GTP:pyruvate O2-phosphotransferase (rxn00304), EC 2.7.1.40
   GDP + Phosphoenolpyruvate → Pyruvate + GTP  (cytosol)

43. GTP pyrophosphate-lyase (cyclizing) (rxn00307), EC 4.6.1.1, 4.6.1.2
   GTP → PPi + cGMP  (cytosol)

44. Inosine 5'-triphosphate pyrophosphohydrolase (rxn00514), EC 3.6.1.8, 3.6.1.19
   H2O + ITP → PPi + IMP  (cytosol)

45. ADPribose ribophosphohydrolase (rxn00775), EC 3.6.1.13
   H2O + ADPribose → AMP + ribose-5-phosphate  (cytosol)

46. 5-Phosphoribosylamine:pyrophosphate phosphoribosyltransferase (rxn00790), EC 2.4.2.14
   H2O + L-Glutamine + PRPP → PPi + L-Glutamate + 5-Phosphoribosylamine  (cytosol)

47. 5-Phospho-D-ribosylamine:glycine ligase (ADP-forming) (rxn02895), EC 6.3.4.13
   ATP + Glycine + 5-Phosphoribosylamine → ADP + Phosphate + H+ + GAR  (cytosol)

48. 10-Formyltetrahydrofolate:5'-phosphoribosylglycinamide (rxn03004), EC 2.1.2.2
   10-Formyltetrahydrofolate + GAR → H+ + Tetrahydrofolate + N-Formyl-GAR  (cytosol)

49. 5'-Phosphoribosylformylglycinamide:L-glutamine amido-ligase (rxn03084), EC 6.3.5.3
   H2O + ATP + L-Glutamine + N-Formyl-GAR → ADP + Phosphate + L-Glutamate + H+ + 5'-Phosphoribosylformylglycinamidine  (cytosol)

50. 2-(Formamido)-N1-(5-phosphoribosyl)acetamidine cyclo-ligase (rxn02937), EC 6.3.3.1
   ATP + 5'-Phosphoribosylformylglycinamidine ⇌ ADP + Phosphate + H+ + AIR  (cytosol)

51. allantoate amidinohydrolase (decarboxylating) (rxn01747), EC 3.5.3.9
   H2O + 2 H+ + Allantoate → CO2 + NH3 + Ureidoglycine  (cytosol)

52. XTP pyrophosphohydrolase (rxn01962), EC 3.6.1.19
   H2O + XTP → PPi + XMP  (cytosol)

53. 2'-Deoxyinosine-5'-triphosphate pyrophosphohydrolase (rxn02518), EC 3.6.1.19
   H2O + dITP → PPi + dIMP  (cytosol)

54. 2',3'-Cyclic AMP 3'-nucleotidohydrolase (rxn02521), EC 3.1.4.16
   H2O + 2',3'-Cyclic AMP → 3'-AMP  (cytosol)

55. 3'-Adenosine monophosphate phosphohydrolase (rxn01139), EC 3.1.3.6
   H2O + 3'-AMP → Phosphate + H+ + Adenosine  (cytosol)

56. 1-(5'-Phosphoribosyl)-5-amino-4-imidazolecarboxamide:pyrophosphate (rxn03039), EC 2.4.2.7
   PRPP + 5-Amino-4-imidazolecarboxyamide → PPi + AICAR  (cytosol)

57. 1-(5-Phosphoribosyl)-5-amino-4-carboxyimidazole:L-aspartate ligase (rxn03147), EC 6.3.2.6
   ATP + L-Aspartate + 5'-Phosphoribosyl-4-carboxy-5-aminoimidazole → ADP + Phosphate + 2 H+ + SAICAR  (cytosol)

58. 2',3'-Cyclic GMP 3'-nucleotidohydrolase (rxn03483), EC 3.1.4.16
   H2O + 2',3'-Cyclic GMP → Gp  (cytosol)

59. Guanosine 3'-phosphate phosphohydrolase (rxn01549), EC 3.1.3.6
   H2O + Gp → Phosphate + H+ + Guanosine  (cytosol)

60. Ribonucleotide reductase: GTP (rxn05234), EC 1.17.4.2
   GTP + trdrd → H2O + dGTP + trdox  (cytosol)

61. 2'-Deoxyguanosine 5'-triphosphate pyrophosphohydrolase (rxn01351), EC 3.6.1.19
   H2O + dGTP → PPi + dGMP  (cytosol)

62. 2'-Deoxyguanosine 5'-monophosphate phosphohydrolase (rxn01445), EC 3.1.3.5, 3.1.3.5
   H2O + dGMP → Phosphate + H+ + Deoxyguanosine  (cytosol)

63. dGTP triphosphohydrolase (rxn01352), EC 3.1.5.1
   H+ + Deoxyguanosine + Triphosphate → H2O + dGTP  (cytosol)

64. ATP:(d)GMP phosphotransferase (rxn01509), EC 2.7.4.12, 2.7.4.8
   ATP + dGMP ⇌ ADP + dGDP  (cytosol)

65. dATP:pyruvate O2-phosphotransferase (rxn01354), EC 2.7.1.40
   Phosphoenolpyruvate + dGDP → Pyruvate + dGTP  (cytosol)

66. (S)-Ureidoglycolate:NAD+ oxidoreductase (rxn02102), EC 1.1.1.154
   NADH + H+ + Oxalurate → NAD + Ureidoglycolate  (cytosol)

67. (S)-Ureidoglycolate:NADP+ oxidoreductase (rxn02103), EC 1.1.1.154
   NADP + Ureidoglycolate ⇌ NADPH + H+ + Oxalurate  (cytosol)